# Caprolactam degradation - Aliivibrio wodanis
KEGG pathway awd00930
Organism: Aliivibrio wodanis (Prokaryotes > Bacteria > other Gammaproteobacteria > Aliivibrio)
Derived from the reference map by orthology, which does not show that the pathway is active here.
Class: Metabolism > Xenobiotics biodegradation and metabolism

Reactions:
  epsilon-Caprolactone => 6-Hydroxyhexanoic acid. epsilon-Caprolactone + H2O <=> 6-Hydroxyhexanoic acid (R03751, EC 3.1.1.17). Catalysed by gluconolactonase: AWOD_II_0053.
  5-Carboxy-2-pentenoyl-CoA => (3S)-3-Hydroxyadipyl-CoA. 5-Carboxy-2-pentenoyl-CoA + H2O <=> (3S)-3-Hydroxyadipyl-CoA (R06942, EC 4.2.1.17). Catalysed by 3-hydroxyacyl-CoA dehydrogenase / enoyl-CoA hydratase / 3-hydroxybutyryl-CoA epimerase: fadJ (AWOD_I_1931); 3-hydroxyacyl-CoA dehydrogenase / enoyl-CoA hydratase / 3-hydroxybutyryl-CoA epimerase / enoyl-CoA isomerase: fadB (AWOD_I_0025).
  (3S)-3-Hydroxyadipyl-CoA => 3-Oxoadipyl-CoA. (3S)-3-Hydroxyadipyl-CoA + NAD+ <=> 3-Oxoadipyl-CoA + NADH + H+ (R06941, EC 1.1.1.35). Catalysed by 3-hydroxyacyl-CoA dehydrogenase / enoyl-CoA hydratase / 3-hydroxybutyryl-CoA epimerase: fadJ; 3-hydroxyacyl-CoA dehydrogenase / enoyl-CoA hydratase / 3-hydroxybutyryl-CoA epimerase / enoyl-CoA isomerase: fadB.
